Target: CLMN
Organism: Homo sapiens
Evidence: text mining, prediction, high-throughput screens or automatic expansion of pathway diagrams; not curated as such by hand
Identifier: Q96JQ2
Protein name: Calmin

Text-mined or predicted regulation:
- GSK3B (Glycogen synthase kinase-3 beta) acts on CLMN [NetworKIN; PMID 17570479]
- MAPK9 (Mitogen-activated protein kinase 9) acts on CLMN [NetworKIN; PMID 17570479]
- PRKG1 (cGMP-dependent protein kinase 1) acts on CLMN [NetworKIN; PMID 17570479]
- Transcription factors without a cited paper, each regulates transcription of CLMN: AHR, ASCL1, ATF3, BATF, BCL11A, CREB1, CREM, ELF3, ESRRA, ETV4, FOXA2, FOXM1, GRHL2, HNF4G, KLF4, MYOD1, NCOA2, NFIC, NFKB2, NR2F6, NR3C1, ONECUT1, PGR, RUNX3, RXRA, TERF1, TFAP2A, TP73, ZEB1, ZNF175, ZNF217, ZNF592 [ReMap, DoRothEA confidence D]; CEBPA, ESR1, GATA3, HNF4A, TFAP2C [PAZAR, ReMap, DoRothEA confidence B]; CTCF, E2F1, FOXA1, GATA2, HIF1A, MITF, PRDM14, SOX2, TP53, VDR [PAZAR, DoRothEA confidence D]; EBF1, SOX13 [ARACNe-GTEx, ReMap, DoRothEA confidence C]; EGR1 [JASPAR, PAZAR, DoRothEA confidence C]; SPI1 [ENCODE-proximal, PAZAR, DoRothEA confidence D]; TAL1 [ARACNe-GTEx, PAZAR, DoRothEA confidence D]; TBX21 [HOCOMOCO, ReMap, DoRothEA confidence C]